One subsystem of AGORA2 Providencia rettgeri Dmel1, a genome-scale metabolic model of Providencia rettgeri Dmel1, version 2.01: 15 reactions and 21 genes.
Reactions are grouped by the subsystem they have in other AGORA2 strains.

- D-Erythrose 4-phosphate + H2O + NAD+ ⇌ 4-Phospho-D-erythronate + 2 H+ + NADH in the cytoplasm. Erythrose 4-phosphate dehydrogenase (EC 1.2.1.72), encoded by 1141663.3.2475.peg.
- 4-Phospho-D-erythronate + NAD+ ⇌ H+ + NADH + 2-Oxo-3-hydroxy-4-phosphobutanoate in the cytoplasm. Erythronate 4-phosphate (4per) dehydrogenase (EC 1.1.1.290), encoded by 1141663.3.2900_3.peg or 1141663.3.3201_4.peg.
- L-glutamate + 2-Oxo-3-hydroxy-4-phosphobutanoate ⇌ 2-Oxoglutarate + O-Phospho-4-hydroxy-L-threonine in the cytoplasm. O-Phospho-4-hydroxy-L-threonine:2-oxoglutarate aminotransferase (EC 2.6.1.52), encoded by 1141663.3.1666.peg.
- H2O + O-Phospho-4-hydroxy-L-threonine → 4-Hydroxy-L-threonine + phosphate in the cytoplasm. 4-Hydroxy-L-threonine synthase (EC 4.2.3.1), encoded by OOC_RS18315 or WP_004914730.1.
- NAD+ + O-Phospho-4-hydroxy-L-threonine ⇌ 2-Amino-3-oxo-4-phosphonooxybutyrate + H+ + NADH in the cytoplasm. NAD-dependent threonine 4-phosphate dehydrogenase (EC 1.1.1.262), encoded by 1141663.3.1307_6.peg.
- 2-Amino-3-oxo-4-phosphonooxybutyrate + H+ → 3-Amino-2-oxopropyl phosphate + CO2 in the cytoplasm. 4-hydroxythreonine-4-phosphate dehydrogenase (EC 1.1.1.262), encoded by OOC_RS06205.
- 3-Amino-2-oxopropyl phosphate + 1-deoxy-D-xylulose 5-phosphate → 2 H2O + H+ + Pyridoxine 5-phosphate + phosphate in the cytoplasm. pyridoxine 5-phosphate synthase (EC 2.6.99.2), encoded by 1141663.3.3085.peg.
- O2 + Pyridoxine 5-phosphate → Hydrogen peroxide + Pyridoxal 5-phosphate in the cytoplasm. Pyridoxine 5-Phosphate Oxidase (EC 1.4.3.5), encoded by 1141663.3.2052.peg.
- H2O + Pyridoxal 5-phosphate → phosphate + Pyridoxal in the cytoplasm. Pyridoxal 5-Phosphate Phosphatase (EC 3.1.3.74), encoded by 1141663.3.1498_16.peg.
- ATP + Pyridoxal → ADP + H+ + Pyridoxal 5-phosphate in the cytoplasm. Pyridoxal Kinase (EC 2.7.1.35), encoded by 1141663.3.2054_11.peg or 1141663.3.2216_11.peg.
- NAD+ + Pyridoxine 5-phosphate → H+ + NADH + Pyridoxal 5-phosphate in the cytoplasm. pyridoxine 5-phosphate oxidase (anaerboic (EC 1.4.3.5), no gene assigned.
- NAD+ + O-Phospho-4-hydroxy-L-threonine ⇌ 3-Amino-2-oxopropyl phosphate + CO2 + NADH in the cytoplasm. 4-(phosphonooxy)threonine:NAD oxidoreductase, encoded by OOC_RS06205.
- ATP + Pyridoxamine → ADP + H+ + Pyridoxamine 5-phosphate in the cytoplasm. Pyridoxamine Kinase (EC 2.7.1.35), encoded by OOC_RS10535 or WP_004910707.1 or OOC_RS09800 or WP_004910455.1 or WP_004914732.1 or OOC_RS18320.
- H2O + O2 + Pyridoxamine 5-phosphate → Hydrogen peroxide + Ammonium + Pyridoxal 5-phosphate in the cytoplasm. Pyridoxamine 5-Phosphate Oxidase (EC 1.4.3.5), encoded by OOC_RS09790 or WP_004910451.1.
- ATP + Pyridoxine → ADP + H+ + Pyridoxine 5-phosphate in the cytoplasm. Pyridoxine Kinase (EC 2.7.1.35), encoded by WP_004910707.1 or OOC_RS10535 or OOC_RS09800 or WP_004910455.1 or WP_004914732.1 or OOC_RS18320.

Genes: OOC_RS18315, WP_004914730.1, OOC_RS06205, 1141663.3.2475.peg, 1141663.3.1666.peg, 1141663.3.2052.peg, 1141663.3.3085.peg, 1141663.3.2900_3.peg, 1141663.3.3201_4.peg, 1141663.3.1307_6.peg, OOC_RS09790, WP_004910451.1, OOC_RS10535, WP_004910707.1, OOC_RS09800, WP_004910455.1, WP_004914732.1, OOC_RS18320, 1141663.3.2054_11.peg, 1141663.3.2216_11.peg, 1141663.3.1498_16.peg

Subsystem: Vitamin B6 metabolism